Cellular respiration > tricarboxylic acid cycle > mitochondrial NAD-dependent malic enzyme
Miscanthus sinensis, MapMan bin assignment (PLAZA 5.0)

Identifier: 2.3.9
Parent bin: Cellular respiration > tricarboxylic acid cycle

Genes assigned to this bin (4):
- Misin01G184700
- Misin02G171900
- Misin03G269800
- Misin04G292200
